Alkalihalobacillus sp. DSM 8715

Carbohydrate-active enzymes of this genome, by CAZy family (locus or protein name [GenBank protein]).
Taxonomy ID: 3025677
Lineage: cellular organisms; Bacteria; Bacillati; Bacillota; Bacilli; Caryophanales; Bacillaceae; Alkalihalobacillus; unclassified Alkalihalobacillus
Glycoside Hydrolases (GH) in 23 proteins; GlycosylTransferases (GT) in 27 proteins; Carbohydrate Esterases (CE) in 8 proteins; Carbohydrate-Binding Modules (CBM) in 11 proteins

GH1
  PQ478_11725 [WEG15209.1]
GH3
  PQ478_11530 [WEG15170.1]
GH13
  PQ478_18060 [WEG16390.1]
  PQ478_19840 [WEG16732.1]
  PQ478_20645 [WEG16885.1]
  PQ478_02670 (TreC) [WEG17429.1]
  PQ478_16090 [WEG19119.1]
GH16+CBM4+CBM4+CBM4+CBM4
  PQ478_11690 [WEG15202.1]
GH23
  PQ478_15615 [WEG15931.1]
  PQ478_08395 [WEG18488.1]
GH29
  PQ478_21270 [WEG19223.1]
GH32
  PQ478_20580 [WEG16872.1]
GH57+GT4
  PQ478_06090 [WEG18058.1]
GH73
  PQ478_19170 [WEG16599.1]
GH126
  PQ478_19795 [WEG16723.1]
GH161
  PQ478_11695 [WEG15203.1]
GH170
  PQ478_11535 [WEG15171.1]
GH171
  PQ478_11525 [WEG15169.1]
GHnc
  PQ478_05940 [WEG18034.1]
  PQ478_12930 [WEG15440.1]
GT2
  PQ478_15135 [WEG15861.1]
  PQ478_19790 [WEG16722.1]
  PQ478_06720 [WEG18173.1]
  PQ478_18585 [WEG16489.1]
  PQ478_06680 [WEG19044.1]
  PQ478_12380 [WEG15336.1]
GT4
  PQ478_17675 [WEG16318.1]
  PQ478_07795 (BshA) [WEG18375.1]
  PQ478_12520 [WEG15363.1]
  PQ478_13265 [WEG15506.1]
  PQ478_12515 (fragment) [WEG15362.1]
GT5
  PQ478_03545 [WEG17574.1]
GT26
  PQ478_19150 [WEG16595.1]
GT28
  PQ478_14350 (MurG) [WEG15713.1]
  PQ478_15725 [WEG15953.1]
GT35
  PQ478_03540 [WEG17573.1]
GT51
  PQ478_03945 [WEG17651.1]
  PQ478_17335 [WEG16251.1]
  PQ478_03420 [WEG17549.1]
  PQ478_20355 [WEG16831.1]
  PQ478_07890 [WEG18392.1]
  PQ478_13295 [WEG15510.1]
GT119
  PQ478_17610 (FtsW) [WEG16305.1]
  PQ478_14355 (SpovE) [WEG15714.1]
  PQ478_17605 (RodA) [WEG16304.1]
GTnc
  PQ478_12510 [WEG15361.1]
CE4
  PQ478_00910 (PdaB) [WEG17133.1]
  PQ478_03000 (PdaA) [WEG17488.1]
  PQ478_03350 [WEG17536.1]
  PQ478_04370 [WEG17728.1]
  PQ478_10885 [WEG18961.1]
  PQ478_13625 [WEG15576.1]
CE9
  PQ478_12145 (NagA) [WEG15290.1]
CE14
  PQ478_07790 (Bshb1) [WEG18374.1]
CBM34+GH13
  PQ478_16095 [WEG16017.1]
CBM48+GH13
  PQ478_17775 [WEG16337.1]
CBM50
  PQ478_04015 (SafA) [WEG17665.1]
  PQ478_01035 [WEG17144.1]
  PQ478_07390 [WEG18296.1]
  PQ478_16645 (SpoviD) [WEG16121.1]
  PQ478_15805 [WEG15967.1]
  PQ478_12375 (SafA) [WEG15335.1]
CBM50+CBM50
  PQ478_02600 [WEG17415.1]
CBM50+CBM50+GH18
  PQ478_12255 [WEG15312.1]